# C5-Branched dibasic acid metabolism - Pseudomonas inefficax
KEGG pathway pix00660
Organism: Pseudomonas inefficax (Prokaryotes > Bacteria > other Gammaproteobacteria > Pseudomonas)
Projected from a reference pathway through KEGG orthologs, so not all of it need apply to this organism.
Only part of this genome's gene assignments is listed here.
Class: Metabolism > Carbohydrate metabolism

## Isoleucine biosynthesis, pyruvate => 2-oxobutanoate (module M00535, partly present)
(1) Pyruvate => (R)-2-Methylmalate. Reaction R07399.
(2) (R)-2-Methylmalate <=> 2-Methylmaleate. (R)-2-Methylmalate <=> 2-Methylmaleate + H2O (R03896, EC 4.2.1.35). Catalysed by 3-isopropylmalate/(R)-2-methylmalate dehydratase large subunit: leuC (RIN61_02560), leuC (RIN61_19250); 3-isopropylmalate/(R)-2-methylmalate dehydratase small subunit: leuD (RIN61_02555), leuD (RIN61_19255).
(3) 2-Methylmaleate <=> D-erythro-3-Methylmalate. 2-Methylmaleate + H2O <=> D-erythro-3-Methylmalate (R03898, EC 4.2.1.35). Catalysed by 3-isopropylmalate/(R)-2-methylmalate dehydratase large subunit: leuC; 3-isopropylmalate/(R)-2-methylmalate dehydratase small subunit: leuD.
(4) D-erythro-3-Methylmalate <=> 2-Oxobutanoate. 2-Oxobutanoate + CO2 + NADH + H+ <=> D-erythro-3-Methylmalate + NAD+ (R00994, EC 1.1.1.85). Catalysed by 3-isopropylmalate dehydrogenase: leuB (RIN61_19265).

## Further reactions
Pyruvate => (S)-2-Acetolactate. (S)-2-Acetolactate + CO2 <=> 2 Pyruvate (R00226, EC 2.2.1.6). Catalysed by acetolactate synthase I/II/III large subunit: RIN61_05490, RIN61_06365; acetolactate synthase I/III small subunit: ilvN (RIN61_07725).
Itaconate <=> Itaconyl-CoA. ATP + Itaconate + CoA <=> ADP + Orthophosphate + Itaconyl-CoA (R02404, EC 6.2.1.5). Catalysed by succinyl-CoA synthetase alpha subunit: sucD (RIN61_03020); succinyl-CoA synthetase beta subunit: sucC (RIN61_03025).
